DTMP biosynthesis via salvage pathway in Methylobacterium durans

Class: Pyrimidine metabolism. Proteins placed by automatic annotation (unreviewed entries).

Sub-pathway: dTMP from thymine
Step 1 of 2: thymidine phosphorylase (EC 2.4.2.4); pyrimidine-nucleoside phosphorylase (EC 2.4.2.2). Genes: deoA (DK389_07080, A0A2U8W497)
  thymidine + phosphate = 2-deoxy-alpha-D-ribose 1-phosphate + thymine [RHEA:16037]
